Coenzyme metabolism > tetrapyrrol biosynthesis > 5-aminolevulinic acid formation > glutamyl-tRNA reductase regulation
Micromonas commoda, MapMan bin assignment (PLAZA 5.0)

Identifier: 7.12.1.3
Parent bin: Coenzyme metabolism > tetrapyrrol biosynthesis > 5-aminolevulinic acid formation
Child terms with annotated genes: Coenzyme metabolism > tetrapyrrol biosynthesis > 5-aminolevulinic acid formation > glutamyl-tRNA reductase regulation > regulatory factor (FLU) (2); Coenzyme metabolism > tetrapyrrol biosynthesis > 5-aminolevulinic acid formation > glutamyl-tRNA reductase regulation > regulatory factor (GluTRBP) (1)

Coenzyme metabolism > tetrapyrrol biosynthesis > 5-aminolevulinic acid formation > glutamyl-tRNA reductase regulation > regulatory factor (FLU) (2):
MCO14G328 MCO11G340

Coenzyme metabolism > tetrapyrrol biosynthesis > 5-aminolevulinic acid formation > glutamyl-tRNA reductase regulation > regulatory factor (GluTRBP) (1):
- MCO13G019
